# Polyamine metabolism > spermidine biosynthesis > thermospermine synthase

Organism: Chlamydomonas reinhardtii
Source: MapMan bin assignment (PLAZA 5.0)

Genes assigned to this bin (1):
- CHLRE_06g251500v5 (uncharacterized protein)

Identifier: 8.2.4
Parent bin: Polyamine metabolism > spermidine biosynthesis
